One subsystem of 488730.15 (emmamglass/ProbioticsAndWomensHealth), a genome-scale metabolic model of Burkholderia arboris: 13 reactions and 27 genes.
The model file names no subsystems; reactions are grouped by the subsystem or pathway that their identifiers have in BiGG, VMH, KEGG or MetaCyc, so a group may be only a fragment of its pathway.
Identifiers like bsem:WJ12_12140 are KEGG genes, often of other species, which seem to stand in for this genome's matching genes.

1. D-Glucoside glucohydrolase, EC 3.2.1.21
   D-Glucoside + H2O <-> ROH + D-Glucose  (cytosol)
   Genes: bsem:WJ12_12140 or cai:Caci_3845 or xhy:FZ025_16700 or noa:BKM31_32915 or bcn:Bcen_4171 or mfol:DXT68_14260

2. Alpha,Alpha-Trehalase (Vacuolar), EC 3.2.1.28
   H2O + TRHL <-> 2 D-Glucose  (cytosol)
   Genes: bsem:WJ12_30385

3. Cellobiose Glucohydrolase, EC 3.2.1.21
   CELB + H2O <-> 2 beta-D-Glucose  (cytosol)
   Genes: bsem:WJ12_12140 or cai:Caci_3845 or xhy:FZ025_16700 or noa:BKM31_32915 or bcn:Bcen_4171 or mfol:DXT68_14260

4. beta-D-Glucose 1-phosphate 1,6-phosphomutase, EC 5.4.2.6
   beta-D-Glucose 1-phosphate <-> beta-D-Glucose 6-phosphate  (cytosol)
   Genes: tbh:Tbon_00840 or pbs:Plabr_0503

5. Udpglucose:D-Glucose-6-Phosphate 1-Alpha-D-Glucosyltransferase, Nucleus, EC 2.4.1.15
   UDP-glucose + 6-O-phosphonato-alpha-D-glucopyranose <-> Trehalose 6-phosphate + UDP  (cytosol)
   Genes: bsem:WJ12_12040 or bmec:WJ16_26525 or bcj:BCAL1036

6. R06228, EC 3.1.3.12
   H2O + Trehalose 6-phosphate <-> TRHL + Phosphate  (cytosol)
   Genes: bcj:BCAL1035 or mabl:MMASJCM_0567

7. R06212, EC 2.7.1.69
   Sucrose + Protein N-pros-phosphohistidine <-> 6-Phosphosucrose + Protein histidine  (cytosol)
   Genes: bstl:BBJ41_22415

8. UDP glucuronic epimerase, EC 5.1.3.6
   UDPglucuronate <-> UDPgalacturonate  (cytosol)
   Genes: sli:Slin_6419 or deo:CAY53_10930

9. Udp-Glucuronate Decarboxylase, EC 4.1.1.35
   H+ + UDPglucuronate -> UDP-xylose + CO2  (cytosol)
   Genes: bur:Bcep18194_B0868 or bcon:NL30_34435

10. maltose glucohydrolase, EC 3.2.1.20
   Maltose + H2O <-> 2 ALPHA-D-GLUCOSE  (cytosol)
   Genes: dco:SAMEA4475696_1400 or kal:KALB_7290 or bcep:APZ15_18240

11. R06088, EC 3.2.1.20, 3.2.1.26, 3.2.1.48
   H2O + Sucrose <-> ALPHA-D-GLUCOSE + FRUCTOSE  (cytosol)
   Genes: dco:SAMEA4475696_1400 or kal:KALB_7290 or bcep:APZ15_18240

12. Hexokinase, EC 2.7.1.1, 2.7.1.4
   FRUCTOSE + ATP <-> ADP + H+ + 6-O-phosphonato-beta-D-fructofuranose  (cytosol)
   Genes: bcep:APZ15_02780 or micg:GJV80_01630 or bsem:WJ12_13015 or bsem:WJ12_07595

13. 1,4-alpha-D-Glucan:orthophosphate alpha-D-glucosyltransferase, EC 2.4.1.1
   Amylose + Glucose-1-phosphate <-> Starch + Phosphate  (cytosol)
   Genes: scd:Spica_0085

Subsystem: Starch and sucrose metabolism